Entner-Doudoroff pathway I in Chordaria linearis
Subsystem of 16bestgem Chordaria linearis, a genome-scale metabolic model of Chordaria linearis. It holds 7 reactions and 43 genes.

1. 2-Phospho-D-glycerate hydro-lyase (2PGADEHYDRAT-RXN)
   2-phospho-D-glycerate <-> phosphoenolpyruvate + H2O  (cytosol)
   Genes: (C_linearis_contig8_15537_1) or (C_linearis_contig4_9927_1) or (C_linearis_contig3_7690_1) or (C_linearis_contig39_9694_1)

2. ATP:pyruvate O2-phosphotransferase (PEPDEPHOS-RXN)
   H+ + phosphoenolpyruvate + ADP -> pyruvate + ATP  (cytosol)
   Genes: (C_linearis_contig15_3370_1) or (C_linearis_contig4_9926_1) or (C_linearis_contig80_15888_1) or (C_linearis_contig54_12337_1) or (C_linearis_contig28_7069_1)

3. D-Glyceraldehyde-3-phosphate:NAD+ oxidoreductase(phosphorylating) (GAPOXNPHOSPHN-RXN)
   D-glyceraldehyde 3-phosphate + phosphate + NAD+ <-> H+ + 3-phospho-D-glyceroyl phosphate + NADH  (cytosol)
   Genes: (C_linearis_contig21_5318_1) or (C_linearis_contig117_1703_1) or (C_linearis_contig67_14014_1) or (C_linearis_contig15_3184_1) or (C_linearis_contig90_16784_1) or (C_linearis_contig2_4982_1) or (C_linearis_contig67_14014_1 and C_linearis_contig117_1703_1) or (C_linearis_contig66_13932_1)

4. ATP:3-phospho-D-glycerate 1-phosphotransferase (PHOSGLYPHOS-RXN)
   3-phospho-D-glycerate + ATP <-> 3-phospho-D-glyceroyl phosphate + ADP  (cytosol)
   Genes: (C_linearis_contig21_5452_1) or (C_linearis_contig13_2517_1 and C_linearis_contig22_5732_1) or (C_linearis_contig9_16535_1) or (C_linearis_contig22_5732_1) or (C_linearis_contig38_9527_1) or (C_linearis_contig11_1207_1) or (C_linearis_contig42_10473_1) or (C_linearis_contig13_2517_1) or (C_linearis_contig13_2325_1) or (C_linearis_contig21_5452_1 and C_linearis_contig3_7616_1)

5. D-Glucose-6-phosphate:NADP+ 1-oxoreductase (GLU6PDEHYDROG-RXN)
   D-glucopyranose 6-phosphate + NADP+ -> 6-phospho D-glucono-1,5-lactone + NADPH + H+  (cytosol)
   Genes: (C_linearis_contig71_14794_1) or (C_linearis_contig25_6354_1) or (C_linearis_contig16_3563_1 and C_linearis_contig16_3565_1 and C_linearis_contig16_3564_1) or (C_linearis_contig29_7471_1) or (C_linearis_contig16_3563_1) or (C_linearis_contig16_3564_1) or (C_linearis_contig16_3565_1)

6. 6-Phospho-D-glucono-1,5-lactone lactonohydrolase (6PGLUCONOLACT-RXN)
   6-phospho D-glucono-1,5-lactone + H2O -> H+ + D-gluconate 6-phosphate  (cytosol)
   Genes: (C_linearis_contig12_1819_1) or (C_linearis_contig29_7471_1) or (C_linearis_contig16_3563_1 and C_linearis_contig16_3565_1 and C_linearis_contig16_3564_1) or (C_linearis_contig72_14882_1)

7. 2-Phospho-D-glycerate 2,3-phosphomutase (RXN-15513)
   2-phospho-D-glycerate <-> 3-phospho-D-glycerate  (cytosol)
   Genes: (C_linearis_contig16_3623_1) or (C_linearis_contig26_6646_1) or (C_linearis_contig7_14620_1) or (C_linearis_contig24_6142_1) or (C_linearis_contig63_13582_1) or (C_linearis_contig20_5088_1) or (C_linearis_contig54_12383_1) or (C_linearis_contig1_301_1 and C_linearis_contig62_13539_1) or (C_linearis_contig1_301_1) or (C_linearis_contig114_1610_1)